Butanoate metabolism in Planococcus glaciei

Class: Lipid metabolism. Proteins placed by automatic annotation (unreviewed entries).

Other members. Genes: HF394_01730 (A0A7H8Q629), HF394_03070 (A0A7H8Q7Y4)
